EMBL GEMs Paenibacillus tianmuensis CGMCC 1 8946: Arginine and proline metabolism
Organism: Paenibacillus tianmuensis CGMCC 1 8946
32 reactions and 37 genes.
The model file names no subsystems; reactions are grouped by the subsystem or pathway that their identifiers have in BiGG, VMH, KEGG or MetaCyc, so a group may be only a fragment of its pathway.

reaction | equation | compartment | EC | gene rule | PMID
ADMDC: Adenosylmethionine decarboxylase | S-Adenosyl-L-methionine + H+ → S-Adenosylmethioninamine + CO2 | cytosol | 4.1.1.50 | WP_025849653.1 | -
SPMS: Spermidine synthase | S-Adenosylmethioninamine + Putrescine → 5-Methylthioadenosine + H+ + Spermidine | cytosol | 2.5.1.16 | WP_090673191.1 | -
MTAN: Methylthioadenosine nucleosidase | 5-Methylthioadenosine + H2O → 5-Methylthio-D-ribose + Adenine | cytosol | 3.2.2.9 | WP_090667874.1 | -
MTRK: 5-methylthioribose kinase | 5-Methylthio-D-ribose + ATP → ADP + H+ + 5-Methylthio-5-deoxy-D-ribose 1-phosphate | cytosol | 2.7.1.100 | WP_090671307.1 | -
MTRI: 5-methylthioribose-1-phosphate isomerase | 5-Methylthio-5-deoxy-D-ribose 1-phosphate ⇌ 5-Methylthio-5-deoxy-D-ribulose 1-phosphate | cytosol | 5.3.1.23 | WP_090671305.1 | -
MDRPD: 5-Methylthio-5-deoxy-D-ribulose 1-phosphate dehydratase | 5-Methylthio-5-deoxy-D-ribulose 1-phosphate → H2O + 2,3-diketo-5-methylthio-1-phosphopentane | cytosol | 4.2.1.109 | WP_090670030.1 | -
GSPMDS: Glutathionylspermidine synthetase | ATP + Reduced glutathione + Spermidine → ADP + Glutathionylspermidine + H+ + Phosphate | cytosol | 6.3.1.8, 6.3.1.9 | WP_090668055.1 | -
GSPMDA: Glutathionylspermidine amidase | Glutathionylspermidine + H2O → Reduced glutathione + Spermidine | cytosol | 3.5.1.-, 3.5.1.78 | WP_090668055.1 | -
AMPTASEPG: Aminopeptidase (pro-gly) | H2O + L-Prolinylglycine → Glycine + L-Proline | cytosol | - | WP_090665654.1 or WP_090669198.1 | -
CBPS: Carbamoyl-phosphate synthase (glutamine-hydrolysing) | 2 ATP + L-Glutamine + H2O + Bicarbonate → 2 ADP + Carbamoyl phosphate + L-Glutamate + 2 H+ + Phosphate | cytosol | 6.3.5.5 | WP_090670010.1 and WP_090670014.1 | -
OCBT: Ornithine carbamoyltransferase | Carbamoyl phosphate + Ornithine ⇌ L-Citrulline + H+ + Phosphate | cytosol | 2.1.3.3 | WP_090674326.1 | -
ARGSS: Argininosuccinate synthase | L-Aspartate + ATP + L-Citrulline → AMP + N(omega)-(L-Arginino)succinate + H+ + Diphosphate | cytosol | 6.3.4.5 | WP_090674325.1 | -
ARGSL: Argininosuccinate lyase | N(omega)-(L-Arginino)succinate ⇌ L-Arginine + Fumarate | cytosol | 4.3.2.1 | WP_090674323.1 or WP_090675589.1 | -
ARGDC: Arginine decarboxylase | L-Arginine + H+ → Agmatine + CO2 | cytosol | 4.1.1.19 | WP_090667735.1 | -
AGMT: Agmatinase | Agmatine + H2O → Putrescine + Urea | cytosol | 3.5.3.11 | WP_090673193.1 or WP_090675556.1 | -
PTRCTA: Putrescine Transaminase | 2-Oxoglutarate + Putrescine → 4-Aminobutanal + L-Glutamate | cytosol | 2.6.1.82 | - | -
ABUTD: Aminobutyraldehyde dehydrogenase | 4-Aminobutanal + H2O + NAD+ → 4-Aminobutanoate + 2 H+ + NADH | cytosol | 1.2.1.3 | WP_090674400.1 | -
ABTA: 4-aminobutyrate transaminase | 4-Aminobutanoate + 2-Oxoglutarate → L-Glutamate + Succinic semialdehyde | cytosol | 2.6.1.19 | WP_090674328.1 or WP_090674398.1 or WP_090675403.1 | -
ACGS: N-acetylglutamate synthase | Acetyl-CoA + L-Glutamate → N-Acetyl-L-glutamate + CoA + H+ | cytosol | 2.3.1.1 | WP_090669690.1 or WP_090674331.1 | -
ACGK: Acetylglutamate kinase | N-Acetyl-L-glutamate + ATP → N-Acetyl-L-glutamyl 5-phosphate + ADP | cytosol | 2.7.2.8 | WP_090674329.1 | -
AGPR: N-acetyl-g-glutamyl-phosphate reductase | N-Acetyl-L-glutamate 5-semialdehyde + NADP+ + Phosphate ⇌ N-Acetyl-L-glutamyl 5-phosphate + H+ + NADPH | cytosol | 1.2.1.38 | WP_090674332.1 | -
ACOTA: Acetylornithine transaminase | N2-Acetyl-L-ornithine + 2-Oxoglutarate ⇌ N-Acetyl-L-glutamate 5-semialdehyde + L-Glutamate | cytosol | 2.6.1.11 | WP_090674328.1 | -
GLU5K: Glutamate 5-kinase | ATP + L-Glutamate → ADP + L-Glutamate 5-phosphate | cytosol | 2.7.2.11 | WP_090670042.1 | -
G5SD: Glutamate-5-semialdehyde dehydrogenase | L-Glutamate 5-phosphate + H+ + NADPH → L-Glutamate 5-semialdehyde + NADP+ + Phosphate | cytosol | 1.2.1.41 | WP_090670071.1 | -
G5SADs: L-glutamate 5-semialdehyde dehydratase (spontaneous) | L-Glutamate 5-semialdehyde → 1-Pyrroline-5-carboxylate + H+ + H2O | cytosol | - | none (spontaneous) | -
P5CD: 1-pyrroline-5-carboxylate dehydrogenase | 1-Pyrroline-5-carboxylate + 2 H2O + NAD+ → L-Glutamate + H+ + NADH | cytosol | 1.5.1.12 | WP_090667128.1 | -
UNK3: 2-keto-4-methylthiobutyrate transamination | L-Glutamate + 2-keto-4-methylthiobutyrate → 2-Oxoglutarate + L-Methionine | cytosol | 2.6.1.5, 2.6.1.57 | WP_090667357.1 | -
ORNTA: Ornithine transaminase | 2-Oxoglutarate + Ornithine → L-Glutamate + L-Glutamate 5-semialdehyde | cytosol | 2.6.1.13 | WP_090667408.1 | -
P5CR: Pyrroline-5-carboxylate reductase | 1-Pyrroline-5-carboxylate + 2 H+ + NADPH → NADP+ + L-Proline | cytosol | 1.5.1.2 | WP_090667041.1 or WP_090670039.1 | -
GHBDHx: Gamma-hydroxybutyrate dehydrogenase (NADH) | H+ + NADH + Succinic semialdehyde ⇌ Gamma-hydroxybutyrate + NAD+ | cytosol | 1.1.1.61 | WP_090675296.1 | -
SSALx: Succinate-semialdehyde dehydrogenase (NAD) | H2O + NAD+ + Succinic semialdehyde → 2 H+ + NADH + Succinate | cytosol | 1.2.1.24 | WP_090666266.1 or WP_090674400.1 or WP_090674827.1 | -
SSALy: Succinate-semialdehyde dehydrogenase (NADP) | H2O + NADP+ + Succinic semialdehyde → 2 H+ + NADPH + Succinate | cytosol | 1.2.1.79 | WP_090666266.1 or WP_090671753.1 or WP_090674400.1 | -

Genes: WP_090674328.1, WP_090674398.1, WP_090675403.1, WP_090674400.1, WP_090674329.1, WP_090669690.1, WP_090674331.1, WP_025849653.1, WP_090673193.1, WP_090675556.1, WP_090674332.1, WP_090665654.1, WP_090669198.1, WP_090667735.1, WP_090674323.1, WP_090675589.1, WP_090674325.1, WP_090670010.1, WP_090670014.1, WP_090670071.1, WP_090675296.1, WP_090670042.1, WP_090668055.1, WP_090670030.1, WP_090667874.1, WP_090671305.1, WP_090671307.1, WP_090674326.1, WP_090667408.1, WP_090667128.1, WP_090667041.1, WP_090670039.1, WP_090673191.1, WP_090666266.1, WP_090674827.1, WP_090671753.1, WP_090667357.1